Valine, leucine, and isoleucine metabolism in Coprococcus comes ERR1204042
Subsystem of AGORA2 Coprococcus comes ERR1204042, a genome-scale metabolic model of Coprococcus comes ERR1204042, version 2.01. It holds 23 reactions and 20 genes.

1. (R)-2,3-Dihydroxy-3-methylpentanoate:NADP+ oxidoreductase, EC 1.1.1.86
   (R)-2,3-Dihydroxy-3-methylpentanoate + Nicotinamide adenine dinucleotide phosphate <=> (R)-3-Hydroxy-3-methyl-2-oxopentanoate + proton + Nicotinamide adenine dinucleotide phosphate - reduced  (cytosol)
   Genes: ERR1204042.contigs.RAST.CDS.1594

2. (S)-2-Aceto-2-hydroxybutanoate isomerase, EC 1.1.1.86, 5.4.99.3
   (S)-2-Aceto-2-hydroxybutanoate <=> (R)-3-Hydroxy-3-methyl-2-oxopentanoate  (cytosol)
   Genes: ERR1204042.contigs.RAST.CDS.1594

3. acyl-CoA dehydrogenase (Isobutiryl-CoA), EC 1.3.8.1
   2 isobutyryl-CoA(4-) + O2 => 2 2-Methylprop-2-enoyl-CoA + 2 Water  (cytosol)
   Genes: ERR1204042.contigs.RAST.CDS.1956

4. dihydroxy-acid dehydratase (2,3-dihydroxy-3-methylbutanoate), EC 4.2.1.9
   (R)-2,3-Dihydroxy-3-methylbutanoate => 3-methyl-2-oxobutanoate + Water  (cytosol)
   Genes: ERR1204042.contigs.RAST.CDS.807 or ERR1204042.contigs.RAST.CDS.2195

5. 3-methyl-2-oxobutanoate synthase, EC 2.3.3.13, 4.1.3.12
   3-Carboxy-3-hydroxy-4-methylpentanoate + Coenzyme A + proton <=> 3-methyl-2-oxobutanoate + Acetyl-CoA + Water  (cytosol)
   Genes: ERR1204042.contigs.RAST.CDS.2216 or ERR1204042.contigs.RAST.CDS.1402 or ERR1204042.contigs.RAST.CDS.1532

6. Valine Transaminase, EC 2.6.1.42, 2.6.1.6
   2-Oxoglutarate + L-valine <=> 3-methyl-2-oxobutanoate + L-glutamate  (cytosol)
   Genes: ERR1204042.contigs.RAST.CDS.2358

7. Isoleucine Transaminase, EC 2.6.1.42
   2-Oxoglutarate + L-isoleucine <=> 3-methyl-2-oxopentanoate + L-glutamate  (cytosol)
   Genes: ERR1204042.contigs.RAST.CDS.2358

8. 2-oxoisovalerate dehydrogenase (acylating; 3-methyl-2-oxopentanoate), EC 1.2.1.25
   3-methyl-2-oxopentanoate + Coenzyme A + Nicotinamide adenine dinucleotide => 2-methylbutanoyl-CoA(4-) + Carbon dioxide + Nicotinamide adenine dinucleotide - reduced  (cytosol)

9. (S)-2-methylbutanoyl-CoA:oxygen 2,3-oxidoreductase, EC 1.3.8.1
   2 2-methylbutanoyl-CoA(4-) + O2 => 2 2-methylcrotonoyl-CoA(4-) + 2 Water  (cytosol)
   Genes: ERR1204042.contigs.RAST.CDS.1956

10. Leucine Transaminase, EC 2.6.1.42, 2.6.1.6, 2.6.1.67
   2-Oxoglutarate + L-leucine <=> 4-methyl-2-oxopentanoate + L-glutamate  (cytosol)
   Genes: ERR1204042.contigs.RAST.CDS.2358

11. 2-oxoisovalerate dehydrogenase (acylating; 4-methyl-2-oxopentaoate), EC 1.2.1.25
   4-methyl-2-oxopentanoate + Coenzyme A + Nicotinamide adenine dinucleotide <=> Carbon dioxide + Isovaleryl-CoA + Nicotinamide adenine dinucleotide - reduced  (cytosol)

12. Dihydroxy-acid dehydratase (2,3-dihydroxy-3-methylpentanoate), EC 4.2.1.9
   (R)-2,3-Dihydroxy-3-methylpentanoate => 3-methyl-2-oxopentanoate + Water  (cytosol)
   Genes: ERR1204042.contigs.RAST.CDS.807 or ERR1204042.contigs.RAST.CDS.2195

13. 3 hydroxyisobutyrate dehydrogenase, EC 1.1.1.31
   3-hydroxy-2-methylpropanoate + Nicotinamide adenine dinucleotide => 2-methyl-3-oxopropanoate + proton + Nicotinamide adenine dinucleotide - reduced  (cytosol)
   Genes: ERR1204042.contigs.RAST.CDS.1957

14. 3-isopropylmalate dehydrogenase (EC 1.1.1.85)
   3-Carboxy-2-hydroxy-4-methylpentanoate + Nicotinamide adenine dinucleotide <=> 3-Carboxy-4-methyl-2-oxopentanoate + proton + Nicotinamide adenine dinucleotide - reduced  (cytosol)
   Genes: ERR1204042.contigs.RAST.CDS.806

15. 3-isopropylmalate dehydratase, EC 4.2.1.33
   3-Carboxy-2-hydroxy-4-methylpentanoate <=> 2-Isopropylmaleate + Water  (cytosol)
   Genes: (ERR1204042.contigs.RAST.CDS.1440 or ERR1204042.contigs.RAST.CDS.1438) or (ERR1204042.contigs.RAST.CDS.1439 or ERR1204042.contigs.RAST.CDS.1441) or ((ERR1204042.contigs.RAST.CDS.1440 or ERR1204042.contigs.RAST.CDS.1438) and (ERR1204042.contigs.RAST.CDS.1441 or ERR1204042.contigs.RAST.CDS.1439))

16. 2-isopropylmalate hydratase, EC 4.2.1.33
   2-Isopropylmaleate + Water <=> 3-Carboxy-3-hydroxy-4-methylpentanoate  (cytosol)
   Genes: (ERR1204042.contigs.RAST.CDS.1438 or ERR1204042.contigs.RAST.CDS.1440) or (ERR1204042.contigs.RAST.CDS.1441 or ERR1204042.contigs.RAST.CDS.1439) or ((ERR1204042.contigs.RAST.CDS.1439 or ERR1204042.contigs.RAST.CDS.1441) and (ERR1204042.contigs.RAST.CDS.1440 or ERR1204042.contigs.RAST.CDS.1438))

17. ketol-acid reductoisomerase (2,3-dihydroxy-3-methylbutanoate), EC 1.1.1.86
   (R)-2,3-Dihydroxy-3-methylbutanoate + Nicotinamide adenine dinucleotide phosphate <=> (S)-2-Acetolactate + proton + Nicotinamide adenine dinucleotide phosphate - reduced  (cytosol)
   Genes: ERR1204042.contigs.RAST.CDS.1594

18. 2-Acetolactate pyruvate-lyase (carboxylating), EC 2.2.1.6
   (S)-2-Acetolactate + Thiamine diphosphate <=> Hydroxy ethyl Thiamin diphosphate + Pyruvate  (cytosol)
   Genes: (ERR1204042.contigs.RAST.CDS.808 or ERR1204042.contigs.RAST.CDS.2360) and (ERR1204042.contigs.RAST.CDS.1595 or ERR1204042.contigs.RAST.CDS.2359)

19. (S)-2-Aceto-2-hydroxybutanoate pyruvate-lyase (carboxylating), EC 2.2.1.6
   2-Oxobutanoate + Hydroxy ethyl Thiamin diphosphate <=> (S)-2-Aceto-2-hydroxybutanoate + Thiamine diphosphate  (cytosol)
   Genes: (ERR1204042.contigs.RAST.CDS.1595 or ERR1204042.contigs.RAST.CDS.2359) and (ERR1204042.contigs.RAST.CDS.2360 or ERR1204042.contigs.RAST.CDS.808)

20. pyruvatethiamin diphosphate acetaldehydetransferase, EC 2.2.1.6
   proton + Pyruvate + Thiamine diphosphate => Carbon dioxide + Hydroxy ethyl Thiamin diphosphate  (cytosol)
   Genes: (ERR1204042.contigs.RAST.CDS.2359 or ERR1204042.contigs.RAST.CDS.1595) and (ERR1204042.contigs.RAST.CDS.808 or ERR1204042.contigs.RAST.CDS.2360)

21. (S)-2-Acetolactate isomerase, EC 5.4.99.3, 1.1.1.86
   (S)-2-Acetolactate <=> 2-Oxo-3-hydroxyisovalerate  (cytosol)
   Genes: ERR1204042.contigs.RAST.CDS.1594

22. ketol-acid reductoisomerase (2,3-dihydroxy-3-methylbutanoate), EC 1.1.1.86
   (R)-2,3-Dihydroxy-3-methylbutanoate + Nicotinamide adenine dinucleotide phosphate <=> 2-Oxo-3-hydroxyisovalerate + proton + Nicotinamide adenine dinucleotide phosphate - reduced  (cytosol)
   Genes: ERR1204042.contigs.RAST.CDS.1594

23. 2-Methylacetyl-CoA thiolase, EC 2.3.1.16
   2-methylacetoacetyl-CoA(4-) + Coenzyme A => Acetyl-CoA + Propanoyl-CoA  (cytosol)
   Genes: ERR1204042.contigs.RAST.CDS.1959 or ERR1204042.contigs.RAST.CDS.1962

Genes: ERR1204042.contigs.RAST.CDS.1594, ERR1204042.contigs.RAST.CDS.2216, ERR1204042.contigs.RAST.CDS.1402, ERR1204042.contigs.RAST.CDS.1532, ERR1204042.contigs.RAST.CDS.1595, ERR1204042.contigs.RAST.CDS.2359, ERR1204042.contigs.RAST.CDS.2360, ERR1204042.contigs.RAST.CDS.808, ERR1204042.contigs.RAST.CDS.1956, ERR1204042.contigs.RAST.CDS.807, ERR1204042.contigs.RAST.CDS.2195, ERR1204042.contigs.RAST.CDS.1957, ERR1204042.contigs.RAST.CDS.2358, ERR1204042.contigs.RAST.CDS.806, ERR1204042.contigs.RAST.CDS.1440, ERR1204042.contigs.RAST.CDS.1438, ERR1204042.contigs.RAST.CDS.1439, ERR1204042.contigs.RAST.CDS.1441, ERR1204042.contigs.RAST.CDS.1959, ERR1204042.contigs.RAST.CDS.1962